Organism: Rheinheimera riviphila. Proteins placed by automatic annotation (unreviewed entries).

Sub-pathway: CoA from (R)-pantothenate
Step 1 of 5: pantothenate kinase (EC 2.7.1.33). Genes: coaX (EOE67_18605, A0A437QF35)
  (R)-pantothenate + ATP = (R)-4'-phosphopantothenate + ADP + H(+) [RHEA:16373]
Step 3 of 5: phosphopantothenoylcysteine decarboxylase (EC 4.1.1.36); phosphopantothenate--cysteine ligase (CTP) (EC 6.3.2.5). Genes: coaBC (EOE67_01570, A0A437R548)
  N-[(R)-4-phosphopantothenoyl]-L-cysteine + H(+) = (R)-4'-phosphopantetheine + CO2 [RHEA:16793]
  (R)-4'-phosphopantothenate + L-cysteine + CTP = N-[(R)-4-phosphopantothenoyl]-L-cysteine + CMP + diphosphate + H(+) [RHEA:19397]
Step 4 of 5: pantetheine-phosphate adenylyltransferase (EC 2.7.7.3). Genes: coaD (EOE67_01150, A0A437R4Y3)
  (R)-4'-phosphopantetheine + ATP + H(+) = 3'-dephospho-CoA + diphosphate [RHEA:19801]
Step 5 of 5: dephospho-CoA kinase (EC 2.7.1.24). Genes: coaE (EOE67_18340, A0A437QF90)
  3'-dephospho-CoA + ATP = ADP + CoA + H(+) [RHEA:18245]

Pathway: coenzyme A biosynthesis (cofactor biosynthesis) in Rheinheimera riviphila.
